phosalacine biosynthesis in Hypericibacter adhaerens
Subsystem of Hypericibacter-adhaerens (paromita98/RECONSTRUCTION-OF-GENOME-SCALE-METABOLIC-MODEL), a genome-scale metabolic model of Hypericibacter adhaerens. It holds 3 reactions and 1 gene.

1. 1-Carboxyvinyl carboxyphosphonate phosphorylmutase (decarboxylating), EC 2.7.8.23
   H+ + Carboxyphosphonoenolpyruvate <=> CO2 + (Hydroxyphosphinyl)pyruvate  (cytosol)
   Genes: NZ_CP042582_1_1020481_1019645
   KEGG R05165; MetaNetX MNXR109366

2. carboxyphosphonopyruvate carboxy-lyase, EC 2.7.8.23
   Carboxyphosphonopyruvate <=> 2 H+ + CO2 + (Hydroxyphosphinyl)pyruvate  (cytosol)
   Genes: NZ_CP042582_1_1020481_1019645
   KEGG R08869; MetaNetX MNXR112361

3. 1-carboxyvinyl carboxyphosphonate phosphorylmutase, EC 2.7.8.23
   3 H+ + Carboxyphosphonoenolpyruvate <=> Carboxyphosphonopyruvate  (cytosol)
   Genes: NZ_CP042582_1_1020481_1019645
   KEGG R08868; MetaNetX MNXR112360